Organism: Oryza brachyantha
Source: MapMan bin assignment (PLAZA 5.0)

Genes assigned to this bin (4):
LOC102707260 LOC102715664 OB07G22710 OB08G19320

MapMan bin: Protein biosynthesis > translation initiation > Pre-Initiation Complex (PIC) module > eIF1 PIC assembly factor activity > assembly factor (eIF1)
Identifier: 17.4.1.1.1
Parent bin: Protein biosynthesis > translation initiation > Pre-Initiation Complex (PIC) module > eIF1 PIC assembly factor activity
